Peptidoglycan biosynthesis in Horticoccus luteus

Class: Cell wall biogenesis. Proteins placed by automatic annotation (unreviewed entries).

Member: D-alanine--D-alanine ligase (EC 6.3.2.4). Genes: ddl (K0B96_12255, A0A8F9TUM0)
  2 D-alanine + ATP = D-alanyl-D-alanine + ADP + phosphate + H(+) [RHEA:11224]
Member: UDP-N-acetylmuramate dehydrogenase (EC 1.3.1.98). Genes: murB (K0B96_12260, A0A8F9TTZ6)
  UDP-N-acetyl-alpha-D-muramate + NADP(+) = UDP-N-acetyl-3-O-(1-carboxyvinyl)-alpha-D-glucosamine + NADPH + H(+) [RHEA:12248]
Member: UDP-N-acetylmuramoyl-L-alanine--D-glutamate ligase (EC 6.3.2.9). Genes: murD (K0B96_12280, A0A8F9XKH9)
  UDP-N-acetyl-alpha-D-muramoyl-L-alanine + D-glutamate + ATP = UDP-N-acetyl-alpha-D-muramoyl-L-alanyl-D-glutamate + ADP + phosphate + H(+) [RHEA:16429]
Member: UDP-N-acetylmuramoyl-L-alanyl-D-glutamate--2,6-diaminopimelate ligase (EC 6.3.2.13). Genes: murE (K0B96_12295, A0A8F9TU13)
  UDP-N-acetyl-alpha-D-muramoyl-L-alanyl-D-glutamate + meso-2,6-diaminopimelate + ATP = UDP-N-acetyl-alpha-D-muramoyl-L-alanyl-gamma-D-glutamyl-meso-2,6-diaminopimelate + ADP + phosphate + H(+) [RHEA:23676]
Member: UDP-N-acetylmuramoyl-tripeptide--D-alanyl-D-alanine ligase (EC 6.3.2.10). Genes: K0B96_12290 (A0A8F9XKD3)
  D-alanyl-D-alanine + UDP-N-acetyl-alpha-D-muramoyl-L-alanyl-gamma-D-glutamyl-meso-2,6-diaminopimelate + ATP = UDP-N-acetyl-alpha-D-muramoyl-L-alanyl-gamma-D-glutamyl-meso-2,6-diaminopimeloyl-D-alanyl-D-alanine + ADP + phosphate + H(+) [RHEA:28374]
Member: phospho-N-acetylmuramoyl-pentapeptide-transferase (EC 2.7.8.13). Genes: mraY (K0B96_12285, A0A8F9XGC9)
  UDP-N-acetyl-alpha-D-muramoyl-L-alanyl-gamma-D-glutamyl-meso-2,6-diaminopimeloyl-D-alanyl-D-alanine + di-trans,octa-cis-undecaprenyl phosphate = di-trans,octa-cis-undecaprenyl diphospho-N-acetyl-alpha-D-muramoyl-L-alanyl-D-glutamyl-meso-2,6-diaminopimeloyl-D-alanyl-D-alanine + UMP [RHEA:28386]
Member: undecaprenyldiphospho-muramoylpentapeptide beta-N-acetylglucosaminyltransferase (EC 2.4.1.227). Genes: murG (K0B96_12265, A0A8F9TU63)
  di-trans,octa-cis-undecaprenyl diphospho-N-acetyl-alpha-D-muramoyl-L-alanyl-D-glutamyl-meso-2,6-diaminopimeloyl-D-alanyl-D-alanine + UDP-N-acetyl-alpha-D-glucosamine = di-trans,octa-cis-undecaprenyl diphospho-[N-acetyl-alpha-D-glucosaminyl-(1->4)]-N-acetyl-alpha-D-muramoyl-L-alanyl-D-glutamyl-meso-2,6-diaminopimeloyl-D-alanyl-D-alanine + UDP + H(+) [RHEA:31227]
Other members. Genes: K0B96_09920 (A0A8F9TU65), murJ (K0B96_04410, A0A8F9XH28)
